# Vesicle trafficking > Golgi-ER retrograde trafficking > Coat protein I (COPI) coatomer machinery

Organism: Trochodendron aralioides
Source: MapMan bin assignment (PLAZA 5.0)

Vesicle trafficking > Golgi-ER retrograde trafficking > Coat protein I (COPI) coatomer machinery > coat protein complex (21):
TAR376G1169, TAR381G0184, TAR381G1467, TAR381G1644, TAR381G1725, TAR383G0663, TAR383G0836, TAR383G1093, TAR624G1338, TAR625G0510, TAR625G1487, TAR626G1401, TAR626G1906, TAR627G0684, TAR628G0664, TAR628G1311, TAR628G1536, TAR629G0954, TAR629G1114, TAR629G2923, TAR636G0456

Identifier: 22.2.1
Parent bin: Vesicle trafficking > Golgi-ER retrograde trafficking
Child terms with annotated genes: Vesicle trafficking > Golgi-ER retrograde trafficking > Coat protein I (COPI) coatomer machinery > coat protein complex (21)
